# DNA damage response > mismatch repair (MMR) > MLH1-PMS1 heterodimer > component PMS1

Organism: Zea mays
Source: MapMan bin assignment (PLAZA 5.0)

Genes assigned to this bin (1):
- LOC103653697 (DNA mismatch repair protein PMS1)

Identifier: 14.7.2.2
Parent bin: DNA damage response > mismatch repair (MMR) > MLH1-PMS1 heterodimer
